Pathway: Ubiquitin mediated proteolysis - Gigantopelta aegis (peltospirid snail)
KEGG pathway gae04120
Organism: Gigantopelta aegis (peltospirid snail) (Eukaryotes > Animals > other Protostomes > Mollusks)
Derived from the reference map by orthology, which does not show that the pathway is active here.
Class: Genetic Information Processing > Folding, sorting and degradation

Protein ubiquitination plays an important role in eukaryotic cellular processes. It mainly functions as a signal for 26S proteasome dependent protein degradation. The addition of ubiquitin to proteins being degraded is performed by a reaction cascade consisting of three enzymes, named E1 (ubiquitin activating enzyme), E2 (ubiquitin conjugating enzyme), and E3 (ubiquitin ligase). Each E3 has specificity to its substrate, or proteins to be targeted by ubiquitination. Many E3s are discovered in eukaryotes and they are classified into four types: HECT type, U-box type, single RING-finger type, and multi-subunit RING-finger type. Multi-subunit RING-finger E3s are exemplified by cullin-Rbx E3s and APC/C. They consist of a RING-finger-containing subunit (RBX1 or RBX2) that functions to bind E2s, a scaffold-like cullin molecule, adaptor proteins, and a target recognizing subunit that binds substrates.

## Genes
- 121384901: ubiquitin-conjugating enzyme E2 R2-like [K02207; EC 2.3.2.23]
- 121386687: ubiquitin-60S ribosomal protein L40 [K02927]
- 121391799: LOW QUALITY PROTEIN: ubiquitin-like [K02927]
- 121371597: ubiquitin-40S ribosomal protein S27a [K02977]
- 121380418: S-phase kinase-associated protein 1 [K03094]
- 121380421: TNF receptor-associated factor 6-like isoform X1 [K03175; EC 2.3.2.27]
- 121368250: ubiquitin-like modifier-activating enzyme 1 [K03178; EC 6.2.1.45]
- 121385437: cullin-1-like [K03347]
- 121371152: anaphase-promoting complex subunit 1-like [K03348]
- 121383357: anaphase-promoting complex subunit 2-like isoform X1 [K03349]
- 121387444: cell division cycle protein 27 homolog [K03350]
- 121384572: anaphase-promoting complex subunit 4-like [K03351]
- 121383162: anaphase-promoting complex subunit 5-like [K03352]
- 121374816: cell division cycle protein 16 homolog [K03353]
- 121384545: cell division cycle protein 23 homolog [K03355]
- 121375830: anaphase-promoting complex subunit 10-like [K03357]
- 121376942: LOW QUALITY PROTEIN: anaphase-promoting complex subunit 11-like [K03358]
- 121382574: F-box/WD repeat-containing protein 1A-like isoform X1 [K03362]
- 121372268: cell division cycle protein 20 homolog [K03363]
- 121374240: cell division cycle protein 20 homolog [K03363]
- 121369097: fizzy-related protein homolog [K03364]
- 121375242: E3 ubiquitin-protein ligase RBX1 [K03868; EC 2.3.2.32]
- 121374180: cullin-3-like [K03869]
- 121380934: cullin-2-like [K03870]
- 121381853: von Hippel-Lindau disease tumor suppressor-like [K03871]
- 121383346: von Hippel-Lindau disease tumor suppressor-like [K03871]
- 121374595: uncharacterized protein LOC121374595 [K03872]
- 121374954: elongin-C [K03872]
- 121368011: elongin-B-like isoform X1 [K03873]
- 121368446: LOW QUALITY PROTEIN: uncharacterized protein LOC121368446 [K03875]
- 121374647: S-phase kinase-associated protein 2-like [K03875]
- 121374708: mitogen-activated protein kinase kinase kinase 1-like [K04416; EC 2.7.11.25]
- 121381836: E3 ubiquitin-protein ligase SIAH1-like isoform X1 [K04506; EC 2.3.2.27]
- 121390226: ubiquitin-conjugating enzyme E2 J2-like [K04554; EC 2.3.2.23]
- 121387556: ubiquitin-conjugating enzyme E2 G2-like [K04555; EC 2.3.2.23]
- 121370189: E3 ubiquitin-protein ligase parkin-like [K04556; EC 2.3.2.31]
- 121374168: ubiquitin-conjugating enzyme E2 K-like [K04649; EC 2.3.2.23]
- 121378547: E3 ubiquitin-protein ligase SMURF2-like [K04678; EC 2.3.2.26]
- 121386551: E3 ubiquitin-protein ligase CBL-like isoform X1 [K04707; EC 2.3.2.27]
- 121391391: LOW QUALITY PROTEIN: E3 ubiquitin-protein ligase CBL-like [K04707; EC 2.3.2.27]
- 121374247: baculoviral IAP repeat-containing protein 2-like [K04725; EC 2.3.2.27]
- 121388340: NEDD4-like E3 ubiquitin-protein ligase WWP1 [K05633; EC 2.3.2.26]
- 121388887: ubiquitin-conjugating enzyme E2 C-like [K06688; EC 2.3.2.23]
- 121378252: ubiquitin-conjugating enzyme E2-16 kDa-like [K06689; EC 2.3.2.23]
- 121378924: ubiquitin-conjugating enzyme E2-17 kDa-like [K06689; EC 2.3.2.23]
- 121379956: ubiquitin-conjugating enzyme E2-17 kDa [K06689; EC 2.3.2.23]
- 121384674: rho-related BTB domain-containing protein 1-like [K07868]
- 121375876: polyubiquitin [K08770]
- 121381336: uncharacterized protein LOC121381336 [K08770]
- 121382303: polyubiquitin-C [K08770]
- 121378580: E3 ubiquitin-protein ligase CHIP-like [K09561; EC 2.3.2.27]
- 121392375: E3 ubiquitin-protein ligase CHIP-like [K09561; EC 2.3.2.27]
- 121383237: E3 ubiquitin-protein ligase COP1-like isoform X1 [K10143; EC 2.3.2.27]
- 121375787: RING finger and CHY zinc finger domain-containing protein 1-like isoform X1 [K10144; EC 2.3.2.27]
- 121369496: F-box\/WD repeat-containing protein 11-like [K10260]
- 121371644: F-box\/WD repeat-containing protein 7-like isoform X1 [K10260]
- 121372218: F-box\/WD repeat-containing protein 7-like [K10260]
- 121374265: F-box\/WD repeat-containing protein 7-like [K10260]
- 121369278: F-box\/WD repeat-containing protein 8-like [K10264]
- 121375643: F-box only protein 4-like [K10291]
- 121369084: kelch-like protein 36 [K10447]
- 121370225: kelch-like protein 9 [K10447]
- 121388837: kelch-like protein 9 [K10447]
- 121389395: uncharacterized protein LOC121389395 [K10447]
- 121374207: kelch-like ECH-associated protein 1B isoform X1 [K10456]
- 121375408: DNA excision repair protein ERCC-8-like [K10570]
- 121384375: DET1 homolog [K10571]
- 121374251: ubiquitin-conjugating enzyme E2 A isoform X1 [K10573; EC 2.3.2.23]
- 121367808: ubiquitin-conjugating enzyme E2 G1-like isoform X1 [K10575; EC 2.3.2.23]
- 121391370: ubiquitin-conjugating enzyme E2 G1-like [K10575; EC 2.3.2.23]
- 121369069: ubiquitin-conjugating enzyme E2 H [K10576; EC 2.3.2.23]
- 121378677: SUMO-conjugating enzyme UBC9-A [K10577]
- 121370842: ubiquitin-conjugating enzyme E2 J1-like [K10578; EC 2.3.2.23]
- 121381069: NEDD8-conjugating enzyme Ubc12 [K10579; EC 2.3.2.34]
- 121368320: ubiquitin-conjugating enzyme E2 N [K10580; EC 2.3.2.23]
- 121379137: (E3-independent) E2 ubiquitin-conjugating enzyme UBE2O-like [K10581; EC 2.3.2.24]
- 121383140: ubiquitin-conjugating enzyme E2 Q1-like [K10582; EC 2.3.2.23]
- 121388237: ubiquitin-conjugating enzyme E2 Q1-like [K10582; EC 2.3.2.23]
- 121384691: ubiquitin-conjugating enzyme E2 S-like [K10583; EC 2.3.2.23]
- 121375576: ubiquitin-conjugating enzyme E2 U-like [K10584; EC 2.3.2.23]
- 121385045: ubiquitin-conjugating enzyme E2 Z-like [K10585; EC 2.3.2.23]
- 121371671: baculoviral IAP repeat-containing protein 6-like isoform X1 [K10586; EC 2.3.2.23]
- 121375985: ubiquitin-protein ligase E3A-like [K10587; EC 2.3.2.26]
- 121368257: ubiquitin-protein ligase E3B-like [K10588; EC 2.3.2.26]
- 121376335: ubiquitin-protein ligase E3C-like [K10589; EC 2.3.2.26]
- 121369166: E3 ubiquitin-protein ligase TRIP12-like isoform X1 [K10590; EC 2.3.2.26]
- 121382175: E3 ubiquitin-protein ligase NEDD4-like isoform X1 [K10591; EC 2.3.2.26]
- 121368163: E3 ubiquitin-protein ligase HUWE1-like isoform X1 [K10592; EC 2.3.2.26]
- 121377952: LOW QUALITY PROTEIN: E3 ubiquitin-protein ligase UBR5-like [K10593; EC 2.3.2.26]
- 121387076: probable E3 ubiquitin-protein ligase HERC1 isoform X1 [K10594; EC 2.3.2.26]
- 121374060: E3 ubiquitin-protein ligase HERC2-like isoform X1 [K10595; EC 2.3.2.26]
- 121378936: ubiquitin conjugation factor E4 A-like [K10596; EC 2.3.2.27]
- 121390251: ubiquitin conjugation factor E4 B-like [K10597; EC 2.3.2.27]
- 121368027: RING-type E3 ubiquitin-protein ligase PPIL2-like [K10598; EC 5.2.1.8]
- 121368430: pre-mRNA-processing factor 19-like [K10599; EC 2.3.2.27]
- 121383246: LOW QUALITY PROTEIN: RING finger protein 37-like [K10600; EC 2.3.2.27]
- 121370672: E3 ubiquitin-protein ligase synoviolin B-like isoform X1 [K10601; EC 2.3.2.27]
- 121371479: E3 ubiquitin-protein ligase FANCL-like isoform X1 [K10606; EC 2.3.2.27]
- 121369020: E3 ubiquitin-protein ligase TRIM37-like [K10608; EC 2.3.2.27]
- 121374539: cullin-4A-like isoform X1 [K10609]
- 121380708: DNA damage-binding protein 1-like isoform X1 [K10610]
- 121373224: RING-box protein 2-like isoform X1 [K10611]
- 121370436: cullin-5-like isoform X1 [K10612]
- 121378828: probable E3 ubiquitin-protein ligase HERC4 [K10615; EC 2.3.2.26]
- 121370960: SUMO-activating enzyme subunit 1-like [K10684; EC 6.2.1.45]
- 121388919: SUMO-activating enzyme subunit 2-like isoform X1 [K10685; EC 6.2.1.45]
- 121367643: NEDD8-activating enzyme E1 catalytic subunit-like [K10686; EC 6.2.1.64]
- 121387554: NEDD8-conjugating enzyme UBE2F-like [K10687; EC 2.3.2.34]
- 121375007: ubiquitin-conjugating enzyme E2 W-like [K10688; EC 2.3.2.23, 2.3.2.25]
- 121380779: ubiquitin-like modifier-activating enzyme 6 isoform X1 [K10699; EC 6.2.1.45]
- 121386493: anaphase-promoting complex subunit 13-like isoform X1 [K12456]
- 121367903: capping protein inhibiting regulator of actin dynamics-like isoform X1 [K16060]
- 121370419: baculoviral IAP repeat-containing protein 7-A-like [K16060]
- 121371006: uncharacterized protein LOC121371006 isoform X1 [K16060]
- 121374445: baculoviral IAP repeat-containing protein 7-A-like [K16060]
- 121377509: baculoviral IAP repeat-containing protein 2-like [K16060]
- 121377510: baculoviral IAP repeat-containing protein 3-like [K16060]
- 121379731: baculoviral IAP repeat-containing protein 2-like [K16060]
- 121380067: baculoviral IAP repeat-containing protein 3-like isoform X1 [K16060]
- 121383005: baculoviral IAP repeat-containing protein 3-like [K16060]
- 121369796: baculoviral IAP repeat-containing protein 2-like [K16061]
- 121369952: baculoviral IAP repeat-containing protein 7-like [K16061]
- 121370622: putative inhibitor of apoptosis [K16061]
- 121370979: baculoviral IAP repeat-containing protein 7-B-like [K16061]
- 121377820: baculoviral IAP repeat-containing protein 3-like [K16061]
- 121377821: baculoviral IAP repeat-containing protein 2-like [K16061]
- 121384514: baculoviral IAP repeat-containing protein 2-like [K16061]
- 121384515: baculoviral IAP repeat-containing protein 7-A-like [K16061]
- 121391264: baculoviral IAP repeat-containing protein 7-A-like [K16061]
- 121391830: E3 ubiquitin-protein ligase XIAP-like [K16061]
- 121392165: baculoviral IAP repeat-containing protein 7-A-like [K16061]
- 121386175: E3 SUMO-protein ligase PIAS2-like isoform X1 [K16063; EC 2.3.2.-]
- 121387464: ubiquitin-conjugating enzyme E2 E1-like [K20217; EC 2.3.2.23]
- 121375635: anaphase-promoting complex subunit 15B-like [K25228]
